Organism: Chara braunii
Source: MapMan bin assignment (PLAZA 5.0)

Genes assigned to this bin (1):
- CBR_g32607

MapMan bin: Protein translocation > mitochondrion > inner mitochondrion membrane TIM translocation system > component B14-7
Identifier: 23.2.3.8
Parent bin: Protein translocation > mitochondrion > inner mitochondrion membrane TIM translocation system
